Organism: Natrarchaeobius oligotrophus. Proteins placed by automatic annotation (unreviewed entries).

Member: glycine hydroxymethyltransferase (EC 2.1.2.1). Genes: glyA (EA472_15690, A0A3N6MDW5), glyA (EA472_12205, A0A3N6PHD4)
  (6R)-5,10-methylene-5,6,7,8-tetrahydrofolate + glycine + H2O = (6S)-5,6,7,8-tetrahydrofolate + L-serine [RHEA:15481]
Member: methylenetetrahydrofolate dehydrogenase (NADP(+)) (EC 1.5.1.5); methenyltetrahydrofolate cyclohydrolase (EC 3.5.4.9). Genes: folD (EA472_12210, A0A3N6MQN1)
  (6R)-5,10-methylene-5,6,7,8-tetrahydrofolate + NADP(+) = (6R)-5,10-methenyltetrahydrofolate + NADPH [RHEA:22812]
  (6R)-5,10-methenyltetrahydrofolate + H2O = (6R)-10-formyltetrahydrofolate + H(+) [RHEA:23700]

Pathway: tetrahydrofolate interconversion (one-carbon metabolism) in Natrarchaeobius oligotrophus.
